One subsystem of AGORA2 Collinsella stercoris DSM 13279, a genome-scale metabolic model of Collinsella stercoris DSM 13279, version 2.01: 28 reactions and 22 genes.

1. CDP-glycerol polyglycerophosphate glycerophosphotransferase
   N-Acetyl-beta-D-mannosaminyl-1,4-N-acetyl-D- glucosaminyldiphosphoundecaprenol + 45 CDPglycerol <=> 45 CMP + 45 proton + Prenol-45n teichoic acid  (cytosol)
   MetaNetX MNXR28650

2. D-alanine-polyphosphoribitol ligase
   45 D-alanine + 45 ATP + Prenol-45n teichoic acid => 45 AMP + 45 Water + 45 Diphosphate + Prenol-45n teichoic acid-alanine substituted  (cytosol)
   Genes: 445975.6.peg.377 and 445975.6.peg.378 and 445975.6.peg.379
   MetaNetX MNXR28649

3. Teichoic acid D-alanine substituted export
   Peptidoglycan polymer (n-1 subunits) + Prenol-45n teichoic acid-alanine substituted <=> glycerol teichoic acid (n=45), linked, D-ala substituted + Undecaprenyl phosphate  (cytosol)
   Genes: 445975.6.peg.1179
   MetaNetX MNXR28654

4. UDP-N-acetylglucosamine:undecaprenylphosphate N-acetylglucosamine -1-phosphate transferase, EC 2.7.8.33
   UDP-N-acetyl-alpha-D-glucosamine(2-) + Undecaprenyl phosphate => UMP + Undecaprenyl diphospho N-acetyl-glucosamine  (cytosol)
   MetaNetX MNXR81467

5. Minor teichoic acid synthesis (n=30)
   Water + 30 UDP-N-acetyl-D-galactosamine(2-) + 30 UDPglucose <=> minor teichoic acid (acetylgalactosamine glucose phosphate, n=30) + 30 UDP + 30 UMP  (cytosol)
   MetaNetX MNXR84311

6. phospho-N-acetylmuramoyl-pentapeptide-transferase (gamma-glutamate), EC 2.7.8.13
   UDP-N-acetylmuramoyl-L-alanyl-gamma-D-glutamyl-L-lysyl-D-alanyl-D-alanine + Undecaprenyl phosphate => Undecaprenyl-diphospho-N-acetylmuramoyl-L-alanyl-gamma-D-glutamyl-L-lysyl-D-alanyl-D-alanine + UMP  (cytosol)
   Genes: 445975.6.peg.1359
   MetaNetX MNXR55822

7. phospho-N-acetylmuramoyl-pentapeptide-transferase (meso-2,6-diaminopimelate), EC 2.7.8.13
   Undecaprenyl phosphate + UDP-N-acetylmuramoyl-L-alanyl-D-glutamyl-meso-2,6-diaminopimeloyl-D-alanyl-D-alanine => Undecaprenyl-diphospho-N-acetylmuramoyl-L-alanyl-D-glutamyl-meso-2,6-diaminopimeloyl-D-alanyl-D-alanine + UMP  (cytosol)
   Genes: 445975.6.peg.1359
   MetaNetX MNXR4101

8. UDP-N-acetylglucosamine-N-acetylmuramyl-(pentapeptide)pyrophosphoryl-undecaprenol N-acetylglucosamine transferase, EC 2.4.1.227
   UDP-N-acetyl-alpha-D-glucosamine(2-) + Undecaprenyl-diphospho-N-acetylmuramoyl-L-alanyl-D-glutamyl-meso-2,6-diaminopimeloyl-D-alanyl-D-alanine => proton + Undecaprenyl-diphospho-N-acetylmuramoyl-(N-acetylglucosamine)-L-ala-D-glu-meso-2,6-diaminopimeloyl-D-ala-D-ala + UDP  (cytosol)
   MetaNetX MNXR55985

9. glutamine synthetase (uaagmda), EC 6.3.1.2
   ATP + Ammonium + Undecaprenyl-diphospho-N-acetylmuramoyl-(N-acetylglucosamine)-L-ala-D-glu-meso-2,6-diaminopimeloyl-D-ala-D-ala => ADP + proton + hydrogenphosphate + Undecaprenyl-diphospho-N-acetylmuramoyl-(N-acetylglucosamine)-L-alanyl-D-glutaminyl-meso-2,6-diaminopimeloyl-D-alanyl-D-alanine  (cytosol)
   Genes: 445975.6.peg.606
   MetaNetX MNXR83021

10. Peptidoglycan subunit synthesis
   Peptidoglycan polymer (n-1 subunits) + proton + Undecaprenyl-diphospho-N-acetylmuramoyl-(N-acetylglucosamine)-L-ala-D-glu-meso-2,6-diaminopimeloyl-D-ala-D-ala => Peptidoglycan polymer (n subunits) + Carbon dioxide + Undecaprenyl diphosphate  (cytosol)
   Genes: 445975.6.peg.429
   MetaNetX MNXR67415

11. undecaprenyl-diphosphatase, EC 3.6.1.27
   Water + Undecaprenyl diphosphate => proton + hydrogenphosphate + Undecaprenyl phosphate  (cytosol)
   Genes: 445975.6.peg.71
   MetaNetX MNXR55989

12. Teichoic acid glucose substituted export
   Peptidoglycan polymer (n-1 subunits) + Prenol-45n teichoic acid-glucose substituted <=> glycerol teichoic acid (n=45), linked, glucose substituted + Undecaprenyl phosphate  (cytosol)
   Genes: 445975.6.peg.1179
   MetaNetX MNXR28653

13. Teichoic acid unsubstituted export
   Peptidoglycan polymer (n-1 subunits) + Prenol-45n teichoic acid <=> glycerol teichoic acid (n=45), linked, unsubstituted + Undecaprenyl phosphate  (cytosol)
   Genes: 445975.6.peg.1179
   MetaNetX MNXR28652

14. Polyglycerol-phosphate alpha-glucosyltransferase
   Prenol-45n teichoic acid + 45 UDPglucose <=> 45 proton + Prenol-45n teichoic acid-glucose substituted + 45 UDP  (cytosol)
   MetaNetX MNXR80491

15. glucosamine-1-phosphate N-acetyltransferase, EC 2.3.1.157
   Acetyl-CoA + D-Glucosamine 1-phosphate => N-Acetyl-D-glucosamine 1-phosphate + Coenzyme A + proton  (cytosol)
   Genes: 445975.6.1619_5_4.peg
   MetaNetX MNXR2417

16. glutamine synthetase (uaaAgld), EC 6.3.1.2
   ATP + Ammonium + Undecaprenyl-diphospho-N-acetylmuramoyl-(N-acetylglucosamine)-L-alanyl-D-glutamyl-L-lysyl-D-alanyl-D-alanine => ADP + proton + hydrogenphosphate + Undecaprenyl-diphospho-N-acetylmuramoyl-(N-acetylglucosamine)-L-alanyl-D-glutaminyl-L-lysyl-D-alanyl-D-alanine  (cytosol)
   Genes: 445975.6.peg.606
   MetaNetX MNXR83019

17. glutamine synthetase (uaaGgla), EC 6.3.1.2
   ATP + Ammonium + Undecaprenyl-diphospho-N-acetylmuramoyl-(N-acetylglucosamine)-L-alanyl-gamma-D-glutamyl-L-lysyl-D-alanyl-D-alanine => ADP + proton + hydrogenphosphate + Undecaprenyl-diphospho-N-acetylmuramoyl-(N-acetylglucosamine)-L-alanyl-D-isoglutaminyl-L-lysyl-D-alanyl-D-alanine  (cytosol)
   Genes: 445975.6.peg.606
   MetaNetX MNXR83020

18. Hexadecanoyl(palmitoyl)-glycerol-3-phosphate O-acyltransferase
   Glycerol 3-phosphate + fa6coa,Iso-C16:0 CoA Isohexadecanoyl-CoA <=> 1-hexadecanoyl-sn-glycerol 3-phosphate + Coenzyme A  (cytosol)
   Genes: 445975.6.peg.1044 and 445975.6.peg.1090
   MetaNetX MNXR80496

19. phosphoglucosamine mutase, EC 5.4.2.10
   D-Glucosamine 1-phosphate <=> D-Glucosamine 6-phosphate  (cytosol)
   Genes: 445975.6.1490_3.peg or 445975.6.291_3.peg
   MetaNetX MNXR4183

20. Stearoyl-glycerol-3-phosphate O-acyltransferase
   Glycerol 3-phosphate + Stearoyl-CoA (n-C18:0CoA) => 1-octadecanoyl-sn-glycerol 3-phosphate + Coenzyme A  (cytosol)
   Genes: 445975.6.peg.1044 and 445975.6.peg.1090
   MetaNetX MNXR92341

21. Tetradecanoyl-CoA(myristoyl)-glycerol-3-phosphate O-acyltransferase
   Glycerol 3-phosphate + Tetradecanoyl-CoA (n-C14:0CoA) <=> 1-tetradecanoyl-sn-glycerol 3-phosphate + Coenzyme A  (cytosol)
   Genes: 445975.6.peg.1044 and 445975.6.peg.1090
   MetaNetX MNXR28660

22. DTDP-4-Dehydrorhamnose 3, 5-Epimerase, EC 5.1.3.13
   dTDP-4-dehydro-6-deoxy-alpha-D-glucose(2-) => dTDP-4-dehydro-6-deoxy-L-mannose(2-)  (cytosol)
   Genes: 445975.6.peg.1171 or 445975.6.peg.1211
   MetaNetX MNXR74752

23. UDP-N-acetylenolpyruvoylglucosamine reductase, EC 1.1.1.158
   proton + Nicotinamide adenine dinucleotide phosphate - reduced + UDP-N-acetyl-3-O-(1-carboxyvinyl)-D-glucosamine => Nicotinamide adenine dinucleotide phosphate + UDP-N-acetylmuramate  (cytosol)
   Genes: 445975.6.peg.1354 or 445975.6.peg.631
   MetaNetX MNXR55988

24. UDP-N-acetylmuramoyl-L-alanine synthetase, EC 6.3.2.8
   L-alanine + ATP + UDP-N-acetylmuramate => ADP + proton + hydrogenphosphate + UDP-N-acetylmuramoyl-L-alanine  (cytosol)
   Genes: 445975.6.peg.1355
   MetaNetX MNXR55986

25. UDP-N-acetylmuramoyl-L-alanyl-D-glutamate synthetase, EC 6.3.2.9
   ATP + D-Glutamate + UDP-N-acetylmuramoyl-L-alanine => ADP + proton + hydrogenphosphate + UDP-N-acetylmuramoyl-L-alanyl-D-glutamate  (cytosol)
   Genes: 445975.6.peg.1357 and 445975.6.peg.1358
   MetaNetX MNXR5205

26. UDP-N-acetylmuramoyl-L-alanyl-D-glutamyl-meso-2,6-diaminopimelate synthetase, EC 6.3.2.13
   meso-2,6-Diaminoheptanedioate + ATP + UDP-N-acetylmuramoyl-L-alanyl-D-glutamate => ADP + proton + hydrogenphosphate + UDP-N-acetylmuramoyl-L-alanyl-D-gamma-glutamyl-meso-2,6-diaminopimelate  (cytosol)
   Genes: 445975.6.peg.885
   MetaNetX MNXR5186

27. UDP-N-acetylmuramoyl-L-alanyl-D-glutamyl-meso-2,6-diaminopimeloyl-D-alanyl-D-alanine synthetase, EC 6.3.2.15
   D-Alanyl-D-alanine + ATP + UDP-N-acetylmuramoyl-L-alanyl-D-gamma-glutamyl-meso-2,6-diaminopimelate => ADP + proton + hydrogenphosphate + UDP-N-acetylmuramoyl-L-alanyl-D-glutamyl-meso-2,6-diaminopimeloyl-D-alanyl-D-alanine  (cytosol)
   Genes: 445975.6.peg.1360
   MetaNetX MNXR5251

28. Undecaprenyl diphosphate synthase, EC 2.5.1.31
   Farnesyl diphosphate + 8 Isopentenyl diphosphate => 8 Diphosphate + Undecaprenyl diphosphate  (cytosol)
   MetaNetX MNXR55990

Subsystem: Cell wall biosynthesis